Organism: Nicotiana tomentosiformis
Source: PlantRegMap

Genes with the motif in their promoter (356):
LOC104084571 LOC104084599 LOC104084772 LOC104084788 LOC104084829 LOC104085042 LOC104085506 LOC104085530 LOC104085546 LOC104085600 LOC104085683 LOC104085734 LOC104085831 LOC104085866 LOC104085869 LOC104085991 LOC104086065 LOC104086126 LOC104086308 LOC104086352 LOC104086394 LOC104086630 LOC104086668 LOC104086805 LOC104086872
LOC104086916 LOC104086939 LOC104086955 LOC104087006 LOC104087057 LOC104087235 LOC104087301 LOC104087349 LOC104087351 LOC104087378 LOC104087464 LOC104087470 LOC104087697 LOC104087735 LOC104087774 LOC104087793 LOC104088138 LOC104088161 LOC104088326 LOC104088445 LOC104088516 LOC104088713 LOC104088801 LOC104088814 LOC104088829
LOC104088856 LOC104088896 LOC104088897 LOC104088926 LOC104089008 LOC104089015 LOC104089026 LOC104089872 LOC104089941 LOC104089961 LOC104090303 LOC104090325 LOC104090400 LOC104090430 LOC104090797 LOC104090905 LOC104090933 LOC104091150 LOC104091203 LOC104091348 LOC104091398 LOC104091481 LOC104091986 LOC104092006 LOC104092063
LOC104092151 LOC104092206 LOC104092526 LOC104092571 LOC104092578 LOC104092707 LOC104092779 LOC104092841 LOC104092928 LOC104093044 LOC104093176 LOC104093206 LOC104093808 LOC104093861 LOC104093921 LOC104093993 LOC104094140 LOC104094371 LOC104094565 LOC104094592 LOC104094595 LOC104094651 LOC104094680 LOC104094791 LOC104094842
LOC104094972 LOC104095188 LOC104095391 LOC104095435 LOC104095524 LOC104095570 LOC104095597 LOC104095660 LOC104095845 LOC104095973 LOC104096063 LOC104096172 LOC104096190 LOC104096312 LOC104096447 LOC104096588 LOC104096597 LOC104096716 LOC104096766 LOC104096770 LOC104096859 LOC104097065 LOC104097101 LOC104097337 LOC104097647
LOC104097765 LOC104097832 LOC104097928 LOC104097953 LOC104098230 LOC104098460 LOC104098476 LOC104098549 LOC104098553 LOC104098591 LOC104098841 LOC104098927 LOC104099097 LOC104099134 LOC104099219 LOC104099452 LOC104099718 LOC104099764 LOC104099938 LOC104099977 LOC104100054 LOC104100471 LOC104100580 LOC104100677 LOC104100698
LOC104100773 LOC104100978 LOC104101120 LOC104101171 LOC104101527 LOC104101577 LOC104101589 LOC104101715 LOC104101716 LOC104101864 LOC104102139 LOC104102182 LOC104102254 LOC104102337 LOC104102410 LOC104102487 LOC104102841 LOC104103222 LOC104103277 LOC104103304 LOC104103412 LOC104103455 LOC104103488 LOC104103626 LOC104103900
LOC104103999 LOC104104021 LOC104104108 LOC104104366 LOC104104653 LOC104104676 LOC104104682 LOC104104872 LOC104104899 LOC104104979 LOC104104984 LOC104105041 LOC104105076 LOC104105081 LOC104105197 LOC104105231 LOC104105466 LOC104105492 LOC104105546 LOC104105569 LOC104105627 LOC104105732 LOC104105773 LOC104105832 LOC104106114
LOC104106259 LOC104106336 LOC104106356 LOC104106507 LOC104106528 LOC104106536 LOC104106658 LOC104106709 LOC104106823 LOC104106911 LOC104107076 LOC104107108 LOC104107299 LOC104107312 LOC104107320 LOC104107438 LOC104107514 LOC104107954 LOC104108016 LOC104108059 LOC104108092 LOC104108351 LOC104108377 LOC104108389 LOC104108390
LOC104108414 LOC104108680 LOC104108910 LOC104108995 LOC104109325 LOC104109360 LOC104109379 LOC104109432 LOC104109521 LOC104109816 LOC104109949 LOC104110001 LOC104110060 LOC104110118 LOC104110177 LOC104110415 LOC104110493 LOC104110613 LOC104110862 LOC104110944 LOC104111342 LOC104111344 LOC104111521 LOC104111552 LOC104111631
LOC104111762 LOC104111891 LOC104112126 LOC104112409 LOC104112584 LOC104112611 LOC104112673 LOC104113056 LOC104113075 LOC104113231 LOC104113297 LOC104113311 LOC104113553 LOC104113665 LOC104113689 LOC104113761 LOC104113790 LOC104113907 LOC104114002 LOC104114089 LOC104114142 LOC104114195 LOC104114221 LOC104114280 LOC104114656
LOC104114725 LOC104114758 LOC104114880 LOC104115069 LOC104115181 LOC104115182 LOC104115457 LOC104115469 LOC104115485 LOC104115571 LOC104115759 LOC104115971 LOC104116083 LOC104116129 LOC104116170 LOC104116242 LOC104116262 LOC104116326 LOC104116398 LOC104116562 LOC104116595 LOC104116718 LOC104116910 LOC104117077 LOC104117291
LOC104117310 LOC104117371 LOC104117398 LOC104117750 LOC104117818 LOC104117823 LOC104117846 LOC104117974 LOC104118190 LOC104118195 LOC104118202 LOC104118338 LOC104118357 LOC104118389 LOC104118439 LOC104118468 LOC104118477 LOC104118523 LOC104118530 LOC104118556 LOC104118606 LOC104118668 LOC104118957 LOC104119005 LOC104119043
LOC104119179 LOC104119224 LOC104119496 LOC104119568 LOC104119705 LOC104119708 LOC104119870 LOC104120005 LOC104120155 LOC104120159 LOC104120213 LOC104120490 LOC104120507 LOC104120532 LOC104120651 LOC104120732 LOC104120905 LOC104121046 LOC104121465 LOC104121485 LOC104121638 LOC104121663 petA petD rpl16
TRNAE-UUC TRNAN-GUU TRNAR-CCU TRNAV-AAC trnE trnY

Regulon: LOC104084979 targets
